A KEGG organism pathway
Organism: Infirmifilum lucidum (Prokaryotes > Archaea > Thermoproteota > Infirmifilum)
The steps and any description are KEGG's general ones. This genome's genes are matched to them by orthology.
Only part of this genome's gene assignments is listed here.

## Genes
  pcn (IG193_03845): proliferating cell nuclear antigen [K04802]
  IG193_03790: ATP-dependent DNA ligase [K10747; EC 6.5.1.1, 6.5.1.6, 6.5.1.7]

This pathway is Mismatch repair - Infirmifilum lucidum.
KEGG pathway thel03430
Class: Genetic Information Processing > Replication and repair
